Organism: Mannheimia haemolytica M42548, genome GCF_000376645.1 (Gammaproteobacteria); 7 of 10 orthologous groups of one pathway present.

- ThrA, Homoserine dehydrogenase (COG0460; EC 1.1.1.3): MHH_RS26825 (WP_006247909.1, 818 aa)
  (1) L-homoserine + NAD(+) = L-aspartate 4-semialdehyde + NADH + H(+). (2) L-homoserine + NADP(+) = L-aspartate 4-semialdehyde + NADPH + H(+)
- MetC, Cystathionine gamma-synthase (COG0626; EC 2.5.1.48): MHH_RS20655 (WP_006249276.1, 396 aa), MHH_RS23675 (WP_006250152.1, 377 aa)
  O-succinyl-L-homoserine + L-cysteine = L,L-cystathionine + succinate + H(+)
- MET2, Homoserine O-acetyltransferase (COG2021; EC 2.3.1.31): MHH_RS22150 (WP_006248812.1, 357 aa)
  L-homoserine + acetyl-CoA = O-acetyl-L-homoserine + CoA
- MetE, Methionine synthase II (cobalamin-independent) (COG0620; EC 2.1.1.14): MHH_RS26330 (WP_006249857.1, 380 aa), MHH_RS27505 (WP_006249905.1, 343 aa)
  5-methyltetrahydropteroyltri-L-glutamate + L-homocysteine = tetrahydropteroyltri-L-glutamate + L-methionine
- MetH1, Methionine synthase I (cobalamin-dependent), methyltransferase domain (COG0646; EC 2.1.1.13): MHH_RS19730 (WP_006250041.1, 1238 aa)
  (6S)-5-methyl-5,6,7,8-tetrahydrofolate + L-homocysteine = (6S)-5,6,7,8-tetrahydrofolate + L-methionine
- MetH2, Methionine synthase I, cobalamin-binding domain (COG1410; EC 2.1.1.13): MHH_RS19730 (WP_006250041.1, 1238 aa)
  (6S)-5-methyl-5,6,7,8-tetrahydrofolate + L-homocysteine = (6S)-5,6,7,8-tetrahydrofolate + L-methionine
- MetK, S-adenosylmethionine synthetase (COG0192; EC 2.5.1.6): MHH_RS20200 (WP_006249130.1, 383 aa)
  L-methionine + ATP + H2O = S-adenosyl-L-methionine + phosphate + diphosphate
Not found in this genome: MetA (COG1897), MET17 (COG2873), MetK2 (COG1812)

Pathway or system: Methionine biosynthesis.
